Organism: Ferrovibrio terrae. Proteins placed by automatic annotation (unreviewed entries).

Member: L-erythrulose-1-phosphate isomerase (EC 5.3.1.33). Genes: tpiA (FNB15_14870, A0A516H3Y5)
  L-erythrulose 1-phosphate = D-erythrulose 4-phosphate [RHEA:49588]

Pathway: erythritol degradation (carbohydrate metabolism) in Ferrovibrio terrae.
